Pathway: Other types of O-glycan biosynthesis - Streptomyces changanensis
KEGG pathway schg00514
Organism: Streptomyces changanensis (Prokaryotes > Bacteria > Actinomycetota > Streptomyces)
Genes are placed on KEGG's reference pathway by orthology. The organism may not use every step.
Class: Metabolism > Glycan biosynthesis and metabolism

Reactions:
* Dolichyl phosphate D-mannose + [Protein]-L-serine <=> Dolichyl phosphate + G13027 (R07620, EC 2.4.1.109). Catalysed by dolichyl-phosphate-mannose-protein mannosyltransferase: NRO40_12170.
